EMBL GEMs Methylocystis rosea SV97: Citric Acid Cycle
Organism: Methylocystis rosea SV97
10 reactions and 11 genes.
The model file names no subsystems; reactions are grouped by the subsystem or pathway that their identifiers have in BiGG, VMH, KEGG or MetaCyc, so a group may be only a fragment of its pathway.

- CoA + S Succinyldihydrolipoamide → Succinyl-CoA + Dihydrolipoamide in the cytosol. Oxoglutarate dehydrogenase (dihydrolipoamide S-succinyltransferase) (EC 2.3.1.61), encoded by WP_018406580.1.
- ATP + CoA + Succinate ⇌ ADP + Phosphate + Succinyl-CoA in the cytosol. Succinyl-CoA synthetase (ADP-forming) (EC 6.2.1.5), encoded by (WP_018405889.1 and WP_026222681.1) or (WP_018407248.1 and WP_026222681.1).
- Fumarate + H2O ⇌ L-Malate in the cytosol. Fumarase (EC 4.2.1.2), encoded by WP_018406388.1.
- L-Malate + NAD+ ⇌ H+ + NADH + Oxaloacetate in the cytosol. Malate dehydrogenase (EC 1.1.1.37), encoded by WP_083909743.1.
- Acetyl-CoA + H2O + Oxaloacetate → Citrate + CoA + H+ in the cytosol. Citrate synthase (EC 2.3.3.3), encoded by WP_026222933.1.
- Citrate ⇌ Isocitrate in the cytosol. Aconitase (EC 4.2.1.3), encoded by WP_018406470.1.
- Cis-Aconitate + H2O ⇌ Isocitrate in the cytosol. Aconitase (half-reaction B, Isocitrate hydro-lyase) (EC 4.2.1.3), encoded by WP_018406470.1.
- Isocitrate + NADP+ ⇌ 2-Oxoglutarate + CO2 + NADPH in the cytosol. Isocitrate dehydrogenase (NADP) (EC 1.1.1.42), encoded by WP_018407830.1.
- 2-Oxoglutarate + CoA + NAD+ → CO2 + NADH + Succinyl-CoA in the cytosol. 2-Oxogluterate dehydrogenase (EC 2.3.1.61), encoded by WP_018406580.1 and WP_018407455.1 and WP_026222680.1.
- Citrate ⇌ Cis-Aconitate + H2O in the cytosol. Aconitase (half-reaction A, Citrate hydro-lyase) (EC 4.2.1.3), encoded by WP_018406470.1.